Pathway: Nucleotide excision repair - Virgibacillus necropolis
KEGG pathway vne03420
Organism: Virgibacillus necropolis (Prokaryotes > Bacteria > Bacilli > Virgibacillus)
Projected from a reference pathway through KEGG orthologs, so not all of it need apply to this organism.
Class: Genetic Information Processing > Replication and repair

Genes:
* CFK40_19250: DNA ligase (NAD(+)) LigA [K01972; EC 6.5.1.2]
* CFK40_08370: DNA polymerase I [K02335; EC 2.7.7.7]
* pcrA (CFK40_19255): DNA helicase PcrA [K03657; EC 5.6.2.4]
* CFK40_06800: excinuclease ABC subunit A [K03701]
* CFK40_06795: excinuclease ABC subunit B [K03702]
* CFK40_08570: excinuclease ABC subunit C [K03703]
* mfd (CFK40_01330): transcription-repair coupling factor [K03723; EC 5.6.2.4]
* CFK40_04265: ATP-dependent helicase [K10844; EC 5.6.2.3]
